7-cyano-7-deazaguanine biosynthesis in Cohnella faecalis

Class: Purine metabolism. Proteins placed by automatic annotation (unreviewed entries).

Member: 6-carboxytetrahydropterin synthase (EC 4.1.2.50). Genes: D3H35_24430 (A0A398CRG6)
  7,8-dihydroneopterin 3'-triphosphate + H2O = 6-carboxy-5,6,7,8-tetrahydropterin + triphosphate + acetaldehyde + 2 H(+) [RHEA:27966]
Member: 7-carboxy-7-deazaguanine synthase (EC 4.3.99.3). Genes: queE (D3H35_24435, A0A398CGC1)
  6-carboxy-5,6,7,8-tetrahydropterin + H(+) = 7-carboxy-7-carbaguanine + NH4(+) [RHEA:27974]
Member: 7-cyano-7-deazaguanine synthase (EC 6.3.4.20). Genes: queC (D3H35_24425, A0A398CFK1)
  7-carboxy-7-carbaguanine + NH4(+) + 2 ATP = 7-cyano-7-carbaguanine + 2 AMP + 2 diphosphate + 2 H(+) [RHEA:27982]
